Oxidative Phosphorylation in Bacillus korlensis NBRC 107688
Subsystem of EMBL GEMs Bacillus korlensis NBRC 107688, a genome-scale metabolic model of Bacillus korlensis NBRC 107688. It holds 11 reactions and 16 genes.
The model file names no subsystems; reactions are grouped by the subsystem or pathway that their identifiers have in BiGG, VMH, KEGG or MetaCyc, so a group may be only a fragment of its pathway.

- Glycerol 3-phosphate + Ubiquinone-8 → Dihydroxyacetone phosphate + Ubiquinol-8 in the cytosol. Glycerol-3-phosphate dehydrogenase (ubiquinone-8), encoded by WP_066047948.1.
- 2-Demethylmenaquinone 8 + Glycerol 3-phosphate → 2-Demethylmenaquinol 8 + Dihydroxyacetone phosphate in the cytosol. Glycerol-3-phosphate dehydrogenase (demethylmenaquinone-8) (EC 1.1.99.5), encoded by WP_066047948.1.
- Ubiquinone-8 [cytosol] + D-Glucose [periplasm] + H2O [periplasm] → Ubiquinol-8 [cytosol] + D-Gluconate [periplasm] + H+ [periplasm]. Glucose dehydrogenase (ubiquinone-8 as acceptor) (periplasm), encoded by WP_084362064.1.
- L-Lactate + Ubiquinone-8 → Pyruvate + Ubiquinol-8 in the cytosol. L-Lactate dehydrogenase (ubiquinone) (EC 1.1.2.3), encoded by WP_066054673.1 and WP_066054676.1 and WP_066054679.1.
- H+ + NADPH + Ubiquinone-8 → NADP+ + Ubiquinol-8 in the cytosol. NADPH Quinone Reductase (Ubiquinone-8), encoded by WP_066050915.1.
- NAD+ + NADPH → NADH + NADP+ in the cytosol. NAD transhydrogenase (EC 1.6.1.3), encoded by WP_066057651.1.
- H+ + NADPH + Oxidized thioredoxin → NADP+ + Reduced thioredoxin in the cytosol. Thioredoxin reductase (NADPH) (EC 1.8.1.9), encoded by WP_066047534.1 or WP_066051470.1 or WP_066055504.1 or WP_066056730.1 or WP_066057058.1 or WP_066057433.1 or WP_066058774.1.
- Glycerol 3-phosphate + Menaquinone 8 → Dihydroxyacetone phosphate + Menaquinol 8 in the cytosol. Glycerol-3-phosphate dehydrogenase (menaquinone-8), encoded by WP_066047948.1.
- 2 H+ [cytosol] + Menaquinol 8 [cytosol] + Nitrate [cytosol] → H2O [cytosol] + Menaquinone 8 [cytosol] + Nitrite [cytosol] + 2 H+ [periplasm]. Nitrate reductase (Menaquinol-8) (periplasm), no gene assigned.
- L-Lactate + Menaquinone 8 → Menaquinol 8 + Pyruvate in the cytosol. L-Lactate dehydrogenase (menaquinone) (EC 1.1.2.3), encoded by WP_066054673.1 and WP_066054676.1 and WP_066054679.1.
- 5 H+ + 3 NADH + Nitrite → 2 H2O + 3 NAD+ + Ammonium in the cytosol. Nitrite Reductase (NADH) (EC 1.7.1.4), encoded by WP_066056460.1 and WP_066056463.1.

Genes: WP_066047948.1, WP_084362064.1, WP_066054673.1, WP_066054676.1, WP_066054679.1, WP_066050915.1, WP_066057651.1, WP_066056460.1, WP_066056463.1, WP_066047534.1, WP_066051470.1, WP_066055504.1, WP_066056730.1, WP_066057058.1, WP_066057433.1, WP_066058774.1